Organism: Eragrostis curvula
Source: MapMan bin assignment (PLAZA 5.0)

Protein kinase component (7):
EJB05_22015, EJB05_33150, EJB05_31091, EJB05_36858, EJB05_52281, EJB05_31087, EJB05_00423

NDR-activator component (4):
EJB05_06138, EJB05_06289, EJB05_09370, EJB05_22610

Protein kinase component (2):
EJB05_04436, EJB05_56872

Scaffold component (6):
EJB05_06545, EJB05_07864, EJB05_10806, EJB05_11541, EJB05_34817, EJB05_50498

Scaffold component (1):
EJB05_19098

MapMan bin: Multi-process regulation > RAM (Regulation of Ace2 and Morphogenesis) signalling
Identifier: 27.12
Parent bin: Multi-process regulation
Child terms with annotated genes: Multi-process regulation > RAM (Regulation of Ace2 and Morphogenesis) signalling > protein kinase component (NDR) (7); Multi-process regulation > RAM (Regulation of Ace2 and Morphogenesis) signalling > NDR-activator component (MOB1/2) (4); Multi-process regulation > RAM (Regulation of Ace2 and Morphogenesis) signalling > protein kinase component (SIK1) (2); Multi-process regulation > RAM (Regulation of Ace2 and Morphogenesis) signalling > scaffold component (MO25) (6); Multi-process regulation > RAM (Regulation of Ace2 and Morphogenesis) signalling > scaffold component (FRY) (1)
